Organism: Vigna radiata

Inferred computationally, by protein orthology, from the curated rice pathway; names of forms and residue numbers follow that pathway's proteins.

Steps (the source gives no order; links and order are inferred where one step's product is used by another):

Reaction 1: Formation of EDS1/PAD4 complex
Equation: Homologues of PAD4/EDS1 (OS11G0195500) + LOC106759504 -> EDS1/PAD4 complex
Compartment: cytosol
Positive regulators: ST
Where:
  Homologues of PAD4/EDS1 (OS11G0195500) = any of LOC106762658, LOC106780072
  EDS1/PAD4 complex = complex of Homologues of PAD4/EDS1 (OS11G0195500), LOC106759504
  ST = salicylate
Followed by: step 2

Reaction 2: Nuclear uptake of EDs1/PAD4 complex
Equation: EDS1/PAD4 complex [cytosol] -> EDS1/PAD4 complex [nucleoplasm]
Followed by: step 3

Reaction 3: Transcription of ICS1(Os09g0361500)
Outputs: LOC106753471
Compartment: nucleoplasm
Positive regulators: activated CaM/CBP60g/SARD1 complex | EDS1/PAD4 complex | CPK5/Ca2+/WRKY complex
Inhibitors (-): activated CaM/CBP60a complex
Where:
  activated CaM/CBP60g/SARD1 complex = complex of Homologues of Os02g0177800, Homologues of OS01G0134700, CaM/Ca2+
  Homologues of Os02g0177800 = any of LOC106766758, LOC106768551, LOC106775929
  Homologues of OS01G0134700 = any of LOC106766894, LOC106768263
  CaM/Ca2+ = complex of Ca2+, Ghost homologue of CaM
  activated CaM/CBP60a complex = complex of LOC106768820, CaM/Ca2+
  CPK5/Ca2+/WRKY complex = complex of CPK5/Ca2+ complex, Ghost homologue of WRKY
  CPK5/Ca2+ complex = complex of LOC106763852, Ca2+

Reaction 4: Transcription of WRKY 13
Outputs: LOC106778551
Compartment: nucleoplasm
Followed by: step 5

Reaction 5: Transcription of WRKY42
Outputs: LOC106759823
Compartment: nucleoplasm
Inhibitors (-): LOC106778551

Reaction 6: SSN2 binds TGA/activated NPR1
Equation: LOC106762498 + TGA/activated NPR1 -> TGA/NPR1/SSN2 complex
Compartment: nucleoplasm
Where:
  TGA/activated NPR1 = complex of activated NPR1/NH1, TGA2/4 like
  activated NPR1/NH1 = complex of Ghost homologue of OsNH1/NPR1 like (OS01G0194300), Cu2+, salicylate
  TGA2/4 like = any of Homologues of OS03G0318600, Homologues of OS01G0859500
  Homologues of OS03G0318600 = any of LOC106780799, LOC106752566, LOC106772336
  Homologues of OS01G0859500 = any of LOC106754080, LOC106758573
  TGA/NPR1/SSN2 complex = complex of TGA/activated NPR1, LOC106762498

Reaction 7: Transcription of HSF1
Outputs: Homologues of HSF1 (Os04g0568700)
Compartment: nucleoplasm
Positive regulators: Phosphorylated WRKY 45
Where:
  Homologues of HSF1 (Os04g0568700) = any of LOC106770091, LOC106757358

Reaction 8: Cu2+ Salicylic acid activate NPR3/NPR4
Equation: Homologues of OsNH3/OsNH2/NPR3/NPR4 Like (OS01G0767900) + Cu2+ + ST -> activated NPR3/NPR4
Compartment: cytosol
Where:
  Homologues of OsNH3/OsNH2/NPR3/NPR4 Like (OS01G0767900) = any of LOC106762905, LOC106775872
  activated NPR3/NPR4 = complex of Cu2+, ST, Homologues of OsNH3/OsNH2/NPR3/NPR4 Like (OS01G0767900)

Reaction 9: SA binds and activates OsMPK6
Equation: ST + Homologues of MPK6(Os10g0533600) -> activated MPK6
Compartment: cytosol
Where:
  Homologues of MPK6(Os10g0533600) = any of LOC106777943, LOC106768393
  activated MPK6 = complex of ST, Homologues of MPK6(Os10g0533600)

Reaction 10: Homologous recombiantion DNA repair (RAD51)
Equation: Vradi07g23780 + DNA breakage -> Homologous recombination/ DNA repair
Compartment: nucleoplasm
Positive regulators: salicylate

Genes (26): LOC106752566, LOC106753471, LOC106754080, LOC106757358, LOC106758573, LOC106759504, LOC106759823, LOC106762498, LOC106762658, LOC106762905, LOC106763852, LOC106766758, LOC106766894, LOC106768263, LOC106768393, LOC106768551, LOC106768820, LOC106770091, LOC106772336, LOC106775872, LOC106775929, LOC106777943, LOC106778551, LOC106780072, LOC106780799, Vradi07g23780

These steps make up the pathway: Salicylic acid signaling
Plant Reactome R-VRA-6788019

Part of: Hormone signaling, transport, and metabolism